RNA polymerase - Bifidobacterium eulemuris
KEGG pathway beu03020
Organism: Bifidobacterium eulemuris (Prokaryotes > Bacteria > Actinomycetota > Bifidobacterium)
Projected from a reference pathway through KEGG orthologs, so not all of it need apply to this organism.
Class: Genetic Information Processing > Transcription

Genes
  BE0216_05190: DNA-directed RNA polymerase subunit alpha [K03040; EC 2.7.7.6]
  BE0216_10025: DNA-directed RNA polymerase subunit beta [K03043; EC 2.7.7.6]
  BE0216_10030: DNA-directed RNA polymerase subunit beta' [K03046; EC 2.7.7.6]
  BE0216_03570: DNA-directed RNA polymerase subunit omega [K03060; EC 2.7.7.6]
